Malonyl-CoA biosynthesis in Siansivirga zeaxanthinifaciens CC-SAMT-1

Class: Lipid metabolism. Proteins placed by automatic annotation (unreviewed entries).

Sub-pathway: malonyl-CoA from acetyl-CoA
Step 1 of 1: biotin carboxylase (EC 6.3.4.14). Genes: AW14_04905 (A0A0C5VVB2)
  N(6)-biotinyl-L-lysyl-[protein] + hydrogencarbonate + ATP = N(6)-carboxybiotinyl-L-lysyl-[protein] + ADP + phosphate + H(+) [RHEA:13501]
Step 1 of 1: acetyl-CoA carboxytransferase (EC 2.1.3.15). Genes: accD (AW14_08135, A0A0C5VWT5), accA (AW14_14080, A0A0C5WED6)
  N(6)-carboxybiotinyl-L-lysyl-[protein] + acetyl-CoA = N(6)-biotinyl-L-lysyl-[protein] + malonyl-CoA [RHEA:54728]
